Path2Models BMID000000141859: genome-scale metabolic model of Malassezia globosa (strain ATCC MYA-4612 / CBS 7966)
Generated automatically from KEGG and MetaCyc with the SuBliMinaL Toolbox for the Path2Models project (PMID 24180668). The file also holds 932 placeholder transport steps without genes, one for each metabolite, which are not listed.

The model has 915 reactions, 1806 metabolites and 525 genes. Metabolites by compartment: intracellular 887, extracellular 886, biomass 33.
The model assigns no subsystems; reactions are grouped by the KEGG pathway of their KEGG reaction, so a group may be only a fragment of its pathway. Arrows are two-way because the pipeline did not curate directions.

Subsystems (reactions, genes):
- Purine metabolism: 58, 72
- Pyrimidine metabolism: 53, 58
- Arginine and proline metabolism: 43, 26
- Glycerophospholipid metabolism: 43, 31
- Glycolysis / Gluconeogenesis: 40, 29
- Pyruvate metabolism: 36, 34
- Alanine, aspartate and glutamate metabolism: 29, 22
- Glycine, serine and threonine metabolism: 27, 21
- Cysteine and methionine metabolism: 27, 18
- Citrate cycle (TCA cycle): 26, 25
- Amino sugar and nucleotide sugar metabolism: 26, 22
- Phenylalanine, tyrosine and tryptophan biosynthesis: 25, 15
- Fatty acid elongation: 24, 12
- Fatty acid degradation: 24, 11
- Aminoacyl-tRNA biosynthesis: 24, 36
- One carbon pool by folate: 23, 12
- Carbon fixation pathways in prokaryotes: 22, 35
- Glutathione metabolism: 22, 19
- Steroid biosynthesis: 22, 14
- Valine, leucine and isoleucine biosynthesis: 22, 9
- Valine, leucine and isoleucine degradation: 21, 17
- N-Glycan biosynthesis: 21, 23
- Methane metabolism: 19, 23
- Reactions with no subsystem: 19, 26
- Carbon fixation in photosynthetic organisms: 18, 18
- Pentose phosphate pathway: 18, 15
- Folate biosynthesis: 18, 7
- Butanoate metabolism: 17, 21
- Terpenoid backbone biosynthesis: 17, 16
- Porphyrin and chlorophyll metabolism: 17, 14
- Pantothenate and CoA biosynthesis: 17, 17
- Tryptophan metabolism: 16, 8
- Starch and sucrose metabolism: 15, 12
- Glyoxylate and dicarboxylate metabolism: 15, 17
- Inositol phosphate metabolism: 14, 17
- Ubiquinone and other terpenoid-quinone biosynthesis: 14, 8
- Sphingolipid metabolism: 14, 9
- Vitamin B6 metabolism: 14, 6
- Fructose and mannose metabolism: 13, 11
- Lysine degradation: 13, 13
- Histidine metabolism: 13, 10
- Galactose metabolism: 12, 7
- Lysine biosynthesis: 12, 9
- Propanoate metabolism: 11, 10
- Sulfur metabolism: 11, 9
- Glycerolipid metabolism: 11, 9
- Various types of N-glycan biosynthesis: 11, 14
- Ether lipid metabolism: 11, 12
- Nicotinate and nicotinamide metabolism: 11, 6
- Tyrosine metabolism: 10, 8
- Cyanoamino acid metabolism: 10, 5
- Riboflavin metabolism: 10, 8
- Biosynthesis of unsaturated fatty acids: 9, 7
- beta-Alanine metabolism: 9, 8
- Glycosylphosphatidylinositol(GPI)-anchor biosynthesis: 8, 10
- alpha-Linolenic acid metabolism: 8, 3
- Thiamine metabolism: 8, 4
- Phenylalanine metabolism: 7, 6
- Selenocompound metabolism: 7, 6
- Nitrogen metabolism: 6, 4
- Biotin metabolism: 6, 4
- Lipoic acid metabolism: 6, 3
- Pentose and glucuronate interconversions: 5, 5
- Fatty acid biosynthesis: 5, 8
- Taurine and hypotaurine metabolism: 5, 7
- Arachidonic acid metabolism: 5, 4
- Chloroalkane and chloroalkene degradation: 5, 2
- Isoquinoline alkaloid biosynthesis: 4, 4
- Streptomycin biosynthesis: 4, 4
- Steroid hormone biosynthesis: 4, 1
- Geraniol degradation: 4, 3
- Ascorbate and aldarate metabolism: 3, 2
- Synthesis and degradation of ketone bodies: 3, 3
- D-Glutamine and D-glutamate metabolism: 3, 3
- Glucosinolate biosynthesis: 3, 1
- D-Arginine and D-ornithine metabolism: 3, 1
- Other types of O-glycan biosynthesis: 3, 4
- Sesquiterpenoid and triterpenoid biosynthesis: 3, 2
- Benzoate degradation: 2, 2
- C5-Branched dibasic acid metabolism: 2, 3
- Novobiocin biosynthesis: 2, 5
- Tropane, piperidine and pyridine alkaloid biosynthesis: 2, 3
- Retinol metabolism: 2, 1
- Atrazine degradation: 1, 1
- Betalain biosynthesis: 1, 1
- Styrene degradation: 1, 1
- Indole alkaloid biosynthesis: 1, 1
- Tetracycline biosynthesis: 1, 2
- Aflatoxin biosynthesis: 1, 2
- Carotenoid biosynthesis: 1, 1
- Phosphonate and phosphinate metabolism: 1, 1
- Linoleic acid metabolism: 1, 1
- Caprolactam degradation: 1, 1
- Phenylpropanoid biosynthesis: 1, 1
- Butirosin and neomycin biosynthesis: 1, 1
- Biosynthesis of ansamycins: 1, 1
- Limonene and pinene degradation: 1, 1

Biomass reaction BIOMASS_REACTION: glycine + L-tyrosine zwitterion + L-aspartate(1-) + L-lysinium(1+) + L-threonine zwitterion + L-isoleucine zwitterion + L-leucine zwitterion + L-valine zwitterion + L-argininium(1+) + L-asparagine zwitterion + glutamate(1-) + L-glutamine zwitterion + L-proline + L-histidine zwitterion + L-alanine zwitterion + L-serine + L-cysteine zwitterion + L-methionine zwitterion + L-phenylalanine + L-tryptophan zwitterion + AMP + GMP(3-) + CMP + UMP(2-) + dAMP + dGMP(2-) + dCMP(2-) + dTMP + glycogen + ATP => ADP + phosphate + biomass